# Zpz_sc00169.1.g00350.1.am.mk targets (part 2 of 2)

Organism: Zoysia pacifica
Source: PlantRegMap

Genes with the motif in their promoter, continued:
Zpz_sc00517.1.g00020.1.am.mk Zpz_sc00054.1.g00240.1.sm.mk Zpz_sc01070.1.g00160.1.am.mk Zpz_sc04629.1.g00040.1.am.mk Zpz_sc06672.1.g00010.1.am.mk Zpz_sc03716.1.g00040.1.sm.mk Zpz_sc01440.1.g00090.1.am.mk Zpz_sc02033.1.g00040.1.am.mkhc Zpz_sc05924.1.g00010.1.sm.mk Zpz_sc01075.1.g00110.1.sm.mk Zpz_sc00080.1.g00440.1.am.mk Zpz_sc00431.1.g00110.1.am.mk Zpz_sc00812.1.g00150.1.am.mk Zpz_sc00459.1.g00350.1.am.mk Zpz_sc01306.1.g00020.1.am.mk Zpz_sc00427.1.g00130.1.am.mk Zpz_sc02833.1.g00010.1.am.mk Zpz_sc04719.1.g00010.1.am.mkhc Zpz_sc00377.1.g00110.1.sm.mkhc Zpz_sc00843.1.g00230.1.sm.mk Zpz_sc01139.1.g00040.1.am.mk Zpz_sc00328.1.g00120.1.am.mk Zpz_sc02363.1.g00040.1.am.mk Zpz_sc01709.1.g00120.1.sm.mk Zpz_sc02769.1.g00060.1.am.mk
Zpz_sc03645.1.g00010.1.sm.mk Zpz_sc02182.1.g00060.1.sm.mk Zpz_sc04534.1.g00010.1.am.mk Zpz_sc00089.1.g00010.1.es.mkhc Zpz_sc01069.1.g00130.1.am.mk Zpz_sc01104.1.g00130.1.am.mk Zpz_sc00761.1.g00070.1.sm.mk Zpz_sc00657.1.g00390.1.am.mk Zpz_sc01167.1.g00030.1.am.mk Zpz_sc00499.1.g00060.1.am.mk Zpz_sc00002.1.g00060.1.am.mk Zpz_sc03030.1.g00010.1.am.mk Zpz_sc00139.1.g00290.1.sm.mk Zpz_sc03828.1.g00050.1.am.mk Zpz_sc05003.1.g00020.1.am.mk Zpz_sc01442.1.g00020.1.am.mk Zpz_sc00771.1.g00090.1.am.mk Zpz_sc02724.1.g00080.1.sm.mk Zpz_sc01007.1.g00010.1.am.mk Zpz_sc03603.1.g00010.1.am.mkhc Zpz_sc00289.1.g00370.1.am.mk Zpz_sc01847.1.g00120.1.sm.mk Zpz_sc00394.1.g00210.1.sm.mkhc Zpz_sc02537.1.g00080.1.am.mk Zpz_sc01868.1.g00090.1.sm.mk
Zpz_sc03034.1.g00010.1.sm.mk Zpz_sc00586.1.g00390.1.sm.mk Zpz_sc00703.1.g00230.1.am.mk Zpz_sc00264.1.g00120.1.sm.mkhc Zpz_sc00017.1.g01110.1.sm.mkhc Zpz_sc01264.1.g00110.1.am.mk Zpz_sc01418.1.g00030.1.sm.mkhc Zpz_sc00082.1.g00090.1.sm.mk Zpz_sc00425.1.g00350.1.am.mk Zpz_sc00200.1.g00240.1.am.mkhc Zpz_sc00938.1.g00090.1.am.mk Zpz_sc00079.1.g00620.1.am.mk Zpz_sc03927.1.g00070.1.sm.mkhc Zpz_sc00036.1.g00980.1.sm.mk Zpz_sc00403.1.g00050.1.am.mk Zpz_sc01728.1.g00080.1.sm.mk Zpz_sc01272.1.g00110.1.sm.mkhc Zpz_sc02539.1.g00090.1.am.mk Zpz_sc04702.1.g00010.1.am.mk Zpz_sc00165.1.g00500.1.sm.mk Zpz_sc01299.1.g00170.1.sm.mk Zpz_sc05977.1.g00010.1.sm.mk Zpz_sc04194.1.g00010.1.am.mk Zpz_sc02848.1.g00070.1.es.mkhc Zpz_sc00017.1.g01470.1.am.mk
Zpz_sc01070.1.g00170.1.sm.mk Zpz_sc00883.1.g00010.1.sm.mkhc Zpz_sc00218.1.g00080.1.am.mk Zpz_sc00336.1.g00170.1.sm.mk Zpz_sc00382.1.g00120.1.sm.mkhc Zpz_sc01065.1.g00050.1.am.mk Zpz_sc00010.1.g00410.1.es.mkhc Zpz_sc03587.1.g00070.1.am.mk Zpz_sc01682.1.g00130.1.am.mk Zpz_sc03408.1.g00020.1.am.mk Zpz_sc01689.1.g00170.1.sm.mkhc Zpz_sc00533.1.g00300.1.sm.mk Zpz_sc00444.1.g00200.1.am.mk Zpz_sc00072.1.g00370.1.am.mk Zpz_sc00062.1.g00060.1.am.mkhc Zpz_sc00113.1.g00660.1.sm.mkhc Zpz_sc00001.1.g01900.1.am.mkhc Zpz_sc00509.1.g00250.1.sm.mkhc Zpz_sc01710.1.g00130.1.am.mk Zpz_sc02635.1.g00030.1.am.mk Zpz_sc05914.1.g00010.1.am.mk Zpz_sc04082.1.g00010.1.am.mk Zpz_sc00050.1.g00770.1.am.mk Zpz_sc01418.1.g00090.1.am.mk Zpz_sc02423.1.g00050.1.am.mk
Zpz_sc00775.1.g00170.1.sm.mkhc Zpz_sc00118.1.g00170.1.am.mk Zpz_sc00105.1.g00200.1.am.mk Zpz_sc01067.1.g00040.1.sm.mk Zpz_sc01085.1.g00040.1.am.mk Zpz_sc00532.1.g00360.1.am.mk Zpz_sc00050.1.g00090.1.sm.mkhc Zpz_sc00074.1.g00710.1.am.mk Zpz_sc03798.1.g00020.1.sm.mk Zpz_sc01550.1.g00030.1.am.mk Zpz_sc05195.1.g00070.1.sm.mk Zpz_sc02264.1.g00040.1.sm.mkhc Zpz_sc01398.1.g00030.1.am.mk Zpz_sc00690.1.g00030.1.am.mk Zpz_sc01445.1.g00020.1.am.mk Zpz_sc04026.1.g00070.1.am.mk Zpz_sc00011.1.g00700.1.am.mk Zpz_sc01117.1.g00110.1.am.mk Zpz_sc00140.1.g00620.1.am.mkhc Zpz_sc09451.1.g00010.1.am.mk Zpz_sc02326.1.g00060.1.am.mk Zpz_sc02187.1.g00020.1.am.mk Zpz_sc00065.1.g00300.1.sm.mkhc Zpz_sc01108.1.g00100.1.sm.mk Zpz_sc00306.1.g00120.1.am.mk
Zpz_sc02040.1.g00030.1.am.mk Zpz_sc00493.1.g00070.1.sm.mk Zpz_sc00196.1.g00250.1.sm.mk Zpz_sc04049.1.g00030.1.sm.mk Zpz_sc00054.1.g00090.1.am.mk Zpz_sc00104.1.g00210.1.sm.mk Zpz_sc03372.1.g00010.1.am.mk Zpz_sc00649.1.g00180.1.sm.mk Zpz_sc01041.1.g00090.1.sm.mk Zpz_sc01137.1.g00020.1.sm.mk Zpz_sc03486.1.g00050.1.sm.mkhc Zpz_sc02204.1.g00080.1.am.mk Zpz_sc00441.1.g00030.1.am.mk Zpz_sc02136.1.g00010.1.sm.mk Zpz_sc01689.1.g00040.1.am.mk Zpz_sc01185.1.g00210.1.sm.mk Zpz_sc00622.1.g00180.1.sm.mkhc Zpz_sc00465.1.g00090.1.sm.mk Zpz_sc01815.1.g00180.1.am.mk Zpz_sc00889.1.g00360.1.am.mk Zpz_sc00058.1.g00560.1.sm.mk Zpz_sc00727.1.g00010.1.am.mk Zpz_sc00121.1.g00280.1.am.mk Zpz_sc00222.1.g00140.1.es.mkhc Zpz_sc01057.1.g00160.1.sm.mk
Zpz_sc00222.1.g00130.1.sm.mk Zpz_sc01392.1.g00030.1.sm.mkhc Zpz_sc00046.1.g00580.1.sm.mkhc Zpz_sc01071.1.g00110.1.am.mk Zpz_sc00720.1.g00040.1.am.mk Zpz_sc00638.1.g00200.1.am.mk Zpz_sc00816.1.g00050.1.sm.mk Zpz_sc00080.1.g00090.1.am.mk Zpz_sc01053.1.g00080.1.am.mk Zpz_sc01344.1.g00040.1.am.mk Zpz_sc04426.1.g00050.1.am.mk Zpz_sc00144.1.g00120.1.sm.mk Zpz_sc00135.1.g00090.1.sm.mkhc Zpz_sc00501.1.g00220.1.am.mk Zpz_sc00031.1.g00730.1.sm.mkhc Zpz_sc00277.1.g00380.1.am.mkhc Zpz_sc02803.1.g00020.1.am.mk Zpz_sc00006.1.g00060.1.am.mk Zpz_sc01948.1.g00110.1.am.mk Zpz_sc00773.1.g00170.1.am.mk Zpz_sc00583.1.g00060.1.am.mk Zpz_sc00159.1.g00040.1.sm.mk Zpz_sc03182.1.g00030.1.am.mk Zpz_sc00124.1.g00510.1.am.mk Zpz_sc01305.1.g00080.1.am.mkhc
Zpz_sc02116.1.g00150.1.am.mk Zpz_sc00232.1.g00020.1.am.mk Zpz_sc00031.1.g01060.1.am.mk Zpz_sc01333.1.g00160.1.am.mk Zpz_sc01084.1.g00110.1.sm.mk Zpz_sc00389.1.g00320.1.am.mk Zpz_sc00142.1.g00710.1.sm.mk Zpz_sc00018.1.g00170.1.am.mk Zpz_sc00001.1.g01500.1.am.mk Zpz_sc00889.1.g00350.1.am.mk Zpz_sc01046.1.g00100.1.am.mk Zpz_sc03694.1.g00010.1.am.mk Zpz_sc00562.1.g00320.1.am.mk Zpz_sc00865.1.g00240.1.sm.mkhc Zpz_sc01172.1.g00180.1.am.mk Zpz_sc00246.1.g00050.1.am.mk Zpz_sc03067.1.g00080.1.sm.mk Zpz_sc02037.1.g00080.1.sm.mkhc Zpz_sc01341.1.g00060.1.sm.mkhc Zpz_sc01182.1.g00170.1.am.mk Zpz_sc01330.1.g00190.1.am.mk Zpz_sc03528.1.g00020.1.sm.mk Zpz_sc02225.1.g00040.1.am.mk Zpz_sc00621.1.g00060.1.sm.mk Zpz_sc00128.1.g00030.1.am.mk
Zpz_sc00844.1.g00200.1.sm.mkhc Zpz_sc00323.1.g00030.1.am.mk Zpz_sc00269.1.g00120.1.am.mkhc Zpz_sc00657.1.g00040.1.sm.mkhc Zpz_sc04536.1.g00020.1.sm.mkhc Zpz_sc01854.1.g00060.1.am.mk Zpz_sc00329.1.g00080.1.am.mk Zpz_sc01222.1.g00180.1.am.mkhc Zpz_sc00167.1.g00180.1.sm.mkhc Zpz_sc00017.1.g00310.1.sm.mk Zpz_sc01577.1.g00120.1.am.mk Zpz_sc00038.1.g00060.1.am.mk Zpz_sc01159.1.g00130.1.sm.mkhc Zpz_sc00712.1.g00250.1.am.mk Zpz_sc00026.1.g00670.1.am.mk Zpz_sc00336.1.g00180.1.sm.mk Zpz_sc00117.1.g00080.1.am.mk Zpz_sc01230.1.g00170.1.sm.mk Zpz_sc00928.1.g00260.1.am.mk Zpz_sc01003.1.g00220.1.sm.mkhc Zpz_sc00306.1.g00320.1.am.mkhc Zpz_sc00194.1.g00530.1.sm.mk Zpz_sc00095.1.g00430.1.sm.mkhc Zpz_sc03995.1.g00050.1.sm.mk Zpz_sc00086.1.g00120.1.am.mk
Zpz_sc00108.1.g00370.1.am.mk Zpz_sc05801.1.g00010.1.am.mk Zpz_sc01592.1.g00010.1.am.mk Zpz_sc00019.1.g00370.1.am.mk Zpz_sc03136.1.g00010.1.am.mk Zpz_sc00838.1.g00300.1.am.mkhc Zpz_sc04157.1.g00020.1.am.mk Zpz_sc03318.1.g00010.1.am.mk Zpz_sc00229.1.g00010.1.am.mk Zpz_sc00167.1.g00010.1.am.mk Zpz_sc03953.1.g00020.1.am.mk Zpz_sc01284.1.g00070.1.am.mk Zpz_sc00031.1.g00280.1.sm.mk Zpz_sc00578.1.g00190.1.sm.mk Zpz_sc00002.1.g00170.1.sm.mkhc Zpz_sc03016.1.g00010.1.am.mk Zpz_sc00049.1.g00040.1.sm.mkhc Zpz_sc04059.1.g00050.1.sm.mk Zpz_sc00144.1.g00020.1.am.mk Zpz_sc02718.1.g00050.1.sm.mkhc Zpz_sc00345.1.g00180.1.am.mk Zpz_sc00820.1.g00150.1.am.mk Zpz_sc02918.1.g00040.1.am.mk Zpz_sc00302.1.g00040.1.am.mk Zpz_sc03315.1.g00030.1.am.mk
Zpz_sc02307.1.g00160.1.sm.mk Zpz_sc00065.1.g00150.1.sm.mk Zpz_sc03533.1.g00030.1.sm.mk Zpz_sc01083.1.g00090.1.sm.mk Zpz_sc00103.1.g00470.1.sm.mk Zpz_sc00124.1.g00520.1.am.mkhc Zpz_sc00148.1.g00150.1.es.mkhc Zpz_sc00350.1.g00040.1.am.mk Zpz_sc00210.1.g00540.1.am.mkhc Zpz_sc01808.1.g00150.1.am.mkhc Zpz_sc00628.1.g00250.1.sm.mkhc Zpz_sc01314.1.g00210.1.am.mkhc Zpz_sc01291.1.g00110.1.am.mkhc Zpz_sc00017.1.g01190.1.am.mk Zpz_sc01891.1.g00070.1.am.mk Zpz_sc01172.1.g00020.1.am.mk Zpz_sc00254.1.g00170.1.sm.mkhc Zpz_sc00497.1.g00320.1.am.mk Zpz_sc01198.1.g00100.1.am.mk Zpz_sc01396.1.g00040.1.am.mk Zpz_sc01194.1.g00190.1.am.mk Zpz_sc04374.1.g00010.1.am.mk Zpz_sc00032.1.g00420.1.sm.mk Zpz_sc02584.1.g00070.1.sm.mkhc Zpz_sc00323.1.g00150.1.am.mk
Zpz_sc02692.1.g00040.1.am.mk Zpz_sc01772.1.g00080.1.sm.mk Zpz_sc00119.1.g00650.1.am.mk Zpz_sc03035.1.g00010.1.am.mk Zpz_sc01077.1.g00070.1.sm.mkhc Zpz_sc00051.1.g00080.1.am.mk Zpz_sc03743.1.g00010.1.am.mk Zpz_sc00528.1.g00070.1.am.mkhc Zpz_sc00623.1.g00020.1.am.mk Zpz_sc01030.1.g00090.1.am.mk Zpz_sc02230.1.g00040.1.sm.mkhc Zpz_sc03856.1.g00020.1.am.mk Zpz_sc01595.1.g00080.1.am.mk Zpz_sc00947.1.g00010.1.am.mk Zpz_sc03138.1.g00030.1.am.mk Zpz_sc02420.1.g00030.1.am.mk Zpz_sc06280.1.g00020.1.am.mk Zpz_sc00226.1.g00180.1.am.mkhc Zpz_sc00608.1.g00180.1.sm.mk Zpz_sc02935.1.g00020.1.am.mk Zpz_sc00478.1.g00090.1.am.mk Zpz_sc02227.1.g00080.1.sm.mkhc Zpz_sc00426.1.g00110.1.am.mkhc Zpz_sc01264.1.g00170.1.sm.mk Zpz_sc00087.1.g00370.1.am.mk
Zpz_sc00074.1.g00260.1.am.mk Zpz_sc01934.1.g00040.1.am.mk Zpz_sc03189.1.g00060.1.am.mk Zpz_sc00284.1.g00090.1.am.mk Zpz_sc03011.1.g00010.1.am.mk Zpz_sc05170.1.g00010.1.sm.mk Zpz_sc01539.1.g00080.1.am.mk Zpz_sc02145.1.g00020.1.am.mk Zpz_sc01478.1.g00130.1.sm.mkhc Zpz_sc02293.1.g00020.1.sm.mk Zpz_sc00109.1.g00070.1.am.mk Zpz_sc01085.1.g00030.1.sm.mk Zpz_sc03921.1.g00010.1.sm.mk Zpz_sc03102.1.g00030.1.am.mkhc Zpz_sc02815.1.g00080.1.am.mk Zpz_sc00145.1.g00610.1.sm.mk Zpz_sc00911.1.g00110.1.sm.mkhc Zpz_sc00030.1.g00880.1.am.mk Zpz_sc01852.1.g00060.1.sm.mk Zpz_sc00648.1.g00120.1.am.mk Zpz_sc00562.1.g00150.1.sm.mk Zpz_sc02862.1.g00030.1.sm.mk Zpz_sc00739.1.g00170.1.am.mk Zpz_sc01533.1.g00040.1.am.mk Zpz_sc01679.1.g00030.1.am.mk
Zpz_sc03089.1.g00040.1.am.mk Zpz_sc01168.1.g00090.1.am.mk Zpz_sc00856.1.g00150.1.sm.mkhc Zpz_sc00154.1.g00160.1.sm.mkhc Zpz_sc00111.1.g00600.1.sm.mkhc Zpz_sc00462.1.g00110.1.es.mkhc Zpz_sc02381.1.g00020.1.sm.mk Zpz_sc00055.1.g00500.1.sm.mkhc Zpz_sc02506.1.g00080.1.sm.mkhc Zpz_sc00103.1.g00040.1.am.mkhc Zpz_sc01218.1.g00010.1.sm.mk Zpz_sc02287.1.g00080.1.am.mk Zpz_sc00074.1.g00060.1.sm.mk Zpz_sc00002.1.g01000.1.am.mk Zpz_sc01886.1.g00060.1.sm.mkhc Zpz_sc00582.1.g00090.1.am.mk Zpz_sc00954.1.g00110.1.sm.mkhc Zpz_sc02984.1.g00020.1.sm.mk Zpz_sc01272.1.g00230.1.am.mk Zpz_sc00384.1.g00040.1.am.mk Zpz_sc05811.1.g00010.1.am.mk Zpz_sc01610.1.g00040.1.am.mk Zpz_sc01559.1.g00070.1.am.mk Zpz_sc02816.1.g00010.1.am.mk Zpz_sc00398.1.g00310.1.sm.mk
Zpz_sc00578.1.g00080.1.sm.mkhc Zpz_sc01900.1.g00160.1.am.mk Zpz_sc01979.1.g00020.1.am.mk Zpz_sc00569.1.g00040.1.sm.mkhc Zpz_sc00533.1.g00170.1.sm.mkhc Zpz_sc00700.1.g00010.1.sm.mkhc Zpz_sc00001.1.g00850.1.am.mk Zpz_sc01163.1.g00190.1.am.mkhc Zpz_sc00640.1.g00060.1.am.mk Zpz_sc05174.1.g00010.1.sm.mk Zpz_sc00385.1.g00110.1.sm.mkhc Zpz_sc05309.1.g00030.1.am.mk Zpz_sc00801.1.g00160.1.am.mk Zpz_sc01944.1.g00050.1.sm.mkhc Zpz_sc00865.1.g00200.1.am.mk Zpz_sc00817.1.g00060.1.am.mk Zpz_sc00318.1.g00270.1.sm.mkhc Zpz_sc03521.1.g00020.1.sm.mkhc Zpz_sc02026.1.g00080.1.am.mk Zpz_sc01293.1.g00040.1.am.mk Zpz_sc00259.1.g00540.1.sm.mk Zpz_sc03745.1.g00040.1.am.mk Zpz_sc00316.1.g00190.1.sm.mk Zpz_sc00074.1.g00070.1.am.mk Zpz_sc00360.1.g00260.1.am.mk
Zpz_sc00770.1.g00090.1.sm.mk Zpz_sc00925.1.g00010.1.am.mk Zpz_sc03198.1.g00050.1.sm.mk Zpz_sc02120.1.g00040.1.am.mk Zpz_sc00160.1.g00300.1.am.mk Zpz_sc01276.1.g00160.1.sm.mk Zpz_sc00077.1.g00880.1.am.mk Zpz_sc00069.1.g00420.1.am.mk Zpz_sc00368.1.g00120.1.sm.mk Zpz_sc00491.1.g00300.1.sm.mkhc Zpz_sc02709.1.g00070.1.sm.mkhc Zpz_sc00441.1.g00150.1.am.mk Zpz_sc01212.1.g00200.1.sm.mkhc Zpz_sc00507.1.g00090.1.am.mk Zpz_sc04926.1.g00010.1.am.mk Zpz_sc01634.1.g00060.1.am.mk Zpz_sc00982.1.g00040.1.sm.mkhc Zpz_sc00850.1.g00200.1.am.mk Zpz_sc02029.1.g00030.1.sm.mk Zpz_sc01698.1.g00070.1.am.mk Zpz_sc00120.1.g00620.1.sm.mkhc Zpz_sc04630.1.g00020.1.am.mk Zpz_sc02725.1.g00070.1.sm.mkhc Zpz_sc00444.1.g00230.1.sm.mkhc Zpz_sc02035.1.g00080.1.sm.mk
Zpz_sc06098.1.g00020.1.sm.mk Zpz_sc00454.1.g00010.1.am.mk Zpz_sc02748.1.g00030.1.sm.mkhc Zpz_sc00017.1.g01260.1.am.mk Zpz_sc00013.1.g01300.1.sm.mk Zpz_sc00596.1.g00320.1.am.mk Zpz_sc01767.1.g00030.1.sm.mkhc Zpz_sc01600.1.g00050.1.am.mk Zpz_sc01306.1.g00030.1.am.mk Zpz_sc00713.1.g00150.1.am.mk Zpz_sc01235.1.g00220.1.sm.mk Zpz_sc01770.1.g00080.1.am.mk Zpz_sc00077.1.g00840.1.am.mkhc Zpz_sc01148.1.g00010.1.am.mk Zpz_sc00659.1.g00360.1.sm.mk Zpz_sc00113.1.g00420.1.am.mk Zpz_sc00691.1.g00160.1.sm.mk Zpz_sc01413.1.g00160.1.sm.mkhc Zpz_sc00476.1.g00300.1.am.mk Zpz_sc00082.1.g00210.1.am.mk Zpz_sc02829.1.g00080.1.sm.mk Zpz_sc03106.1.g00030.1.am.mk Zpz_sc00265.1.g00110.1.am.mkhc Zpz_sc00155.1.g00370.1.sm.mkhc Zpz_sc00436.1.g00140.1.am.mk
Zpz_sc02054.1.g00070.1.am.mk Zpz_sc00588.1.g00040.1.sm.mkhc Zpz_sc04131.1.g00030.1.am.mk Zpz_sc00029.1.g00570.1.sm.mk Zpz_sc00113.1.g00570.1.sm.mkhc Zpz_sc01327.1.g00160.1.sm.mkhc Zpz_sc03634.1.g00060.1.sm.mk Zpz_sc00643.1.g00120.1.am.mk Zpz_sc01748.1.g00200.1.am.mk Zpz_sc00903.1.g00050.1.am.mk Zpz_sc00200.1.g00080.1.sm.mkhc Zpz_sc00306.1.g00090.1.am.mk Zpz_sc00727.1.g00190.1.am.mk Zpz_sc01521.1.g00010.1.am.mk Zpz_sc00047.1.g00270.1.sm.mkhc Zpz_sc00943.1.g00120.1.am.mk Zpz_sc01551.1.g00040.1.am.mk Zpz_sc00453.1.g00310.1.am.mk Zpz_sc00285.1.g00120.1.sm.mk Zpz_sc03100.1.g00010.1.am.mk Zpz_sc05118.1.g00010.1.am.mk Zpz_sc01791.1.g00050.1.am.mk Zpz_sc00697.1.g00030.1.am.mk Zpz_sc02277.1.g00070.1.sm.mkhc Zpz_sc00418.1.g00010.1.am.mk
Zpz_sc00507.1.g00100.1.am.mk Zpz_sc04396.1.g00030.1.sm.mk Zpz_sc00235.1.g00020.1.sm.mk Zpz_sc01515.1.g00040.1.am.mk Zpz_sc02204.1.g00040.1.am.mk Zpz_sc00804.1.g00070.1.am.mk Zpz_sc02721.1.g00010.1.am.mk Zpz_sc01388.1.g00020.1.am.mk Zpz_sc06218.1.g00010.1.am.mk Zpz_sc00634.1.g00090.1.am.mk Zpz_sc00562.1.g00010.1.sm.mk Zpz_sc00740.1.g00180.1.sm.mk Zpz_sc01815.1.g00020.1.am.mk Zpz_sc00088.1.g00250.1.am.mk Zpz_sc09017.1.g00010.1.am.mk Zpz_sc01101.1.g00030.1.sm.mk Zpz_sc04013.1.g00010.1.am.mk Zpz_sc02871.1.g00010.1.sm.mkhc Zpz_sc00104.1.g00430.1.am.mk Zpz_sc00436.1.g00200.1.am.mk Zpz_sc00013.1.g00190.1.es.mkhc Zpz_sc02466.1.g00030.1.sm.mk Zpz_sc02246.1.g00040.1.sm.mk Zpz_sc00532.1.g00270.1.sm.mk Zpz_sc00658.1.g00240.1.am.mk
Zpz_sc03595.1.g00030.1.am.mk Zpz_sc00802.1.g00070.1.am.mk Zpz_sc03569.1.g00030.1.am.mk Zpz_sc01066.1.g00060.1.sm.mk Zpz_sc01113.1.g00170.1.sm.mkhc Zpz_sc04991.1.g00020.1.am.mk Zpz_sc00012.1.g00830.1.am.mk Zpz_sc04076.1.g00030.1.sm.mk Zpz_sc02539.1.g00010.1.am.mk Zpz_sc02121.1.g00070.1.am.mk Zpz_sc00016.1.g00150.1.sm.mk Zpz_sc00444.1.g00190.1.am.mk Zpz_sc02304.1.g00090.1.sm.mkhc Zpz_sc03953.1.g00010.1.am.mk Zpz_sc02156.1.g00090.1.sm.mk Zpz_sc05310.1.g00010.1.am.mk Zpz_sc00023.1.g00350.1.am.mk Zpz_sc00034.1.g00320.1.sm.mkhc Zpz_sc06513.1.g00020.1.am.mk Zpz_sc01561.1.g00040.1.sm.mk Zpz_sc01233.1.g00030.1.sm.mk Zpz_sc01686.1.g00070.1.sm.mk Zpz_sc01315.1.g00160.1.am.mk Zpz_sc00417.1.g00150.1.am.mk Zpz_sc01445.1.g00060.1.am.mk
Zpz_sc00595.1.g00360.1.sm.mkhc Zpz_sc02238.1.g00010.1.am.mk Zpz_sc00174.1.g00570.1.sm.mkhc Zpz_sc00083.1.g00300.1.am.mk Zpz_sc04234.1.g00010.1.am.mk Zpz_sc02074.1.g00160.1.am.mk Zpz_sc00368.1.g00320.1.sm.mkhc Zpz_sc00031.1.g01220.1.am.mkhc Zpz_sc00654.1.g00260.1.am.mk Zpz_sc00923.1.g00320.1.am.mkhc Zpz_sc00938.1.g00040.1.am.mk Zpz_sc00619.1.g00040.1.am.mk Zpz_sc00005.1.g00290.1.sm.mkhc Zpz_sc01086.1.g00200.1.sm.mk Zpz_sc02327.1.g00010.1.sm.mk Zpz_sc00047.1.g00600.1.am.mk Zpz_sc00015.1.g00150.1.sm.mk Zpz_sc01899.1.g00050.1.sm.mk Zpz_sc01601.1.g00040.1.am.mk Zpz_sc00532.1.g00080.1.sm.mkhc Zpz_sc01393.1.g00050.1.am.mk Zpz_sc00580.1.g00290.1.sm.mk Zpz_sc00645.1.g00200.1.am.mk Zpz_sc00057.1.g00270.1.sm.mk Zpz_sc00497.1.g00280.1.sm.mk
Zpz_sc00026.1.g00470.1.am.mk Zpz_sc01715.1.g00040.1.am.mk Zpz_sc01149.1.g00130.1.sm.mk Zpz_sc00739.1.g00110.1.am.mk Zpz_sc02970.1.g00060.1.sm.mkhc Zpz_sc00438.1.g00140.1.sm.mkhc Zpz_sc02847.1.g00010.1.am.mk Zpz_sc03004.1.g00060.1.am.mk Zpz_sc02052.1.g00020.1.sm.mkhc Zpz_sc00244.1.g00170.1.am.mk Zpz_sc03024.1.g00050.1.es.mkhc Zpz_sc00008.1.g00280.1.sm.mkhc Zpz_sc00663.1.g00250.1.am.mk Zpz_sc00360.1.g00090.1.am.mkhc Zpz_sc01276.1.g00020.1.am.mk Zpz_sc00154.1.g00050.1.sm.mk Zpz_sc01264.1.g00120.1.sm.mkhc Zpz_sc00346.1.g00320.1.am.mk Zpz_sc05588.1.g00010.1.am.mk Zpz_sc01301.1.g00080.1.sm.mk Zpz_sc00733.1.g00040.1.am.mkhc Zpz_sc00573.1.g00040.1.sm.mk Zpz_sc05608.1.g00020.1.sm.mk Zpz_sc03824.1.g00030.1.am.mk Zpz_sc06842.1.g00010.1.am.mk
Zpz_sc00155.1.g00140.1.sm.mk Zpz_sc00016.1.g00920.1.am.mk Zpz_sc00870.1.g00140.1.am.mk Zpz_sc00374.1.g00030.1.am.mk Zpz_sc01211.1.g00030.1.am.mk Zpz_sc02135.1.g00010.1.am.mk Zpz_sc00759.1.g00050.1.am.mk Zpz_sc03383.1.g00100.1.am.mk Zpz_sc00123.1.g00180.1.am.mk Zpz_sc03719.1.g00050.1.sm.mk Zpz_sc00306.1.g00190.1.am.mk Zpz_sc01857.1.g00160.1.am.mk Zpz_sc01339.1.g00160.1.am.mkhc Zpz_sc03849.1.g00020.1.sm.mkhc Zpz_sc02313.1.g00010.1.sm.mk Zpz_sc00415.1.g00070.1.es.mkhc Zpz_sc00252.1.g00120.1.sm.mk Zpz_sc00077.1.g00770.1.sm.mk Zpz_sc00079.1.g00490.1.sm.mkhc Zpz_sc00111.1.g00360.1.sm.mk Zpz_sc01191.1.g00070.1.am.mk Zpz_sc00004.1.g01530.1.sm.mk Zpz_sc00669.1.g00010.1.am.mk Zpz_sc01752.1.g00020.1.sm.mkhc Zpz_sc00125.1.g00100.1.am.mk
Zpz_sc00036.1.g00900.1.am.mk Zpz_sc01605.1.g00080.1.am.mk Zpz_sc03305.1.g00020.1.sm.mkhc Zpz_sc00366.1.g00260.1.am.mk Zpz_sc00311.1.g00180.1.am.mk Zpz_sc01786.1.g00010.1.am.mk Zpz_sc02585.1.g00010.1.sm.mk Zpz_sc02532.1.g00030.1.am.mk Zpz_sc00294.1.g00270.1.am.mk Zpz_sc03212.1.g00030.1.am.mk Zpz_sc01974.1.g00160.1.sm.mk Zpz_sc02717.1.g00130.1.am.mk Zpz_sc00911.1.g00280.1.am.mk Zpz_sc00461.1.g00310.1.am.mk Zpz_sc00726.1.g00020.1.sm.mk Zpz_sc02680.1.g00050.1.es.mkhc Zpz_sc01322.1.g00130.1.sm.mkhc Zpz_sc00666.1.g00160.1.am.mkhc Zpz_sc00331.1.g00100.1.am.mk Zpz_sc00435.1.g00320.1.am.mk Zpz_sc03268.1.g00010.1.sm.mk Zpz_sc04705.1.g00020.1.am.mk Zpz_sc03603.1.g00030.1.am.mk Zpz_sc03691.1.g00030.1.sm.mk Zpz_sc00708.1.g00070.1.sm.mk
Zpz_sc00375.1.g00410.1.sm.mkhc Zpz_sc00523.1.g00200.1.sm.mk Zpz_sc00638.1.g00070.1.am.mkhc Zpz_sc03507.1.g00060.1.am.mk Zpz_sc02820.1.g00050.1.am.mkhc Zpz_sc06243.1.g00010.1.am.mk Zpz_sc04177.1.g00040.1.am.mk Zpz_sc02780.1.g00050.1.sm.mk Zpz_sc00811.1.g00010.1.am.mk Zpz_sc00865.1.g00050.1.am.mk Zpz_sc00857.1.g00100.1.sm.mkhc Zpz_sc01144.1.g00020.1.am.mk Zpz_sc01792.1.g00060.1.sm.mk Zpz_sc01816.1.g00060.1.am.mk Zpz_sc00284.1.g00010.1.am.mk Zpz_sc00559.1.g00080.1.am.mk Zpz_sc01944.1.g00090.1.am.mk Zpz_sc02110.1.g00040.1.am.mk Zpz_sc00202.1.g00180.1.sm.mk Zpz_sc01072.1.g00120.1.sm.mkhc Zpz_sc01971.1.g00040.1.am.mk Zpz_sc02242.1.g00180.1.sm.mk Zpz_sc00368.1.g00080.1.sm.mkhc Zpz_sc05263.1.g00020.1.am.mk Zpz_sc01859.1.g00110.1.am.mk
Zpz_sc04249.1.g00040.1.am.mkhc Zpz_sc00196.1.g00330.1.am.mk Zpz_sc03321.1.g00060.1.am.mk Zpz_sc01271.1.g00200.1.am.mk Zpz_sc00281.1.g00230.1.am.mk Zpz_sc00586.1.g00220.1.sm.mkhc Zpz_sc02386.1.g00030.1.sm.mk Zpz_sc00234.1.g00580.1.am.mk Zpz_sc01515.1.g00070.1.am.mk Zpz_sc02237.1.g00030.1.am.mk Zpz_sc02021.1.g00020.1.am.mk Zpz_sc01095.1.g00050.1.sm.mk Zpz_sc00181.1.g00160.1.am.mkhc Zpz_sc01942.1.g00140.1.sm.mkhc Zpz_sc00502.1.g00020.1.am.mk Zpz_sc02167.1.g00020.1.am.mk Zpz_sc07870.1.g00010.1.am.mk Zpz_sc04090.1.g00040.1.sm.mkhc Zpz_sc07838.1.g00010.1.am.mk Zpz_sc06114.1.g00010.1.sm.mk Zpz_sc00226.1.g00110.1.am.mk Zpz_sc01256.1.g00060.1.sm.mkhc Zpz_sc03126.1.g00080.1.am.mk Zpz_sc00010.1.g00130.1.am.mk Zpz_sc01395.1.g00050.1.am.mk
Zpz_sc00329.1.g00060.1.sm.mk Zpz_sc02009.1.g00050.1.sm.mk Zpz_sc00818.1.g00140.1.am.mk Zpz_sc01208.1.g00010.1.am.mk Zpz_sc00380.1.g00060.1.sm.mk Zpz_sc02069.1.g00020.1.sm.mkhc Zpz_sc00090.1.g00780.1.am.mk Zpz_sc08914.1.g00010.1.am.mk Zpz_sc01271.1.g00250.1.sm.mkhc Zpz_sc00931.1.g00090.1.am.mk Zpz_sc00818.1.g00190.1.sm.mk Zpz_sc01327.1.g00170.1.sm.mkhc Zpz_sc01704.1.g00020.1.am.mk Zpz_sc00100.1.g00070.1.am.mk Zpz_sc06476.1.g00010.1.am.mk Zpz_sc00140.1.g00640.1.am.mk Zpz_sc00378.1.g00070.1.sm.mkhc Zpz_sc00266.1.g00410.1.sm.mkhc Zpz_sc00518.1.g00120.1.am.mk Zpz_sc03884.1.g00030.1.sm.mkhc Zpz_sc00597.1.g00100.1.am.mk Zpz_sc00279.1.g00060.1.sm.mk Zpz_sc03836.1.g00040.1.sm.mk Zpz_sc00017.1.g01210.1.am.mk Zpz_sc01403.1.g00010.1.am.mk
Zpz_sc02865.1.g00010.1.am.mk Zpz_sc00713.1.g00070.1.am.mk
